# Steroid biosynthesis - Anneissia japonica (feather star)
KEGG pathway ajc00100
Organism: Anneissia japonica (feather star) (Eukaryotes > Animals > other Deuterostomes > Echinoderms)
The steps and any description are KEGG's general ones. This genome's genes are matched to them by orthology.
Class: Metabolism > Lipid metabolism

## Cholesterol biosynthesis, FPP => cholesterol (module M00101, partly present)
(1) trans,trans-Farnesyl diphosphate => Presqualene diphosphate. Reaction R00702. No gene is listed for this step.
(2) Presqualene diphosphate => Squalene. Reaction R02872. No gene is listed for this step.
(3) Squalene => (S)-2,3-Epoxysqualene. Reaction R02874. No gene is listed for this step.
(4) (S)-2,3-Epoxysqualene => Lanosterol. Reaction R03199. No gene is listed for this step.
(5) Lanosterol => 4,4-Dimethyl-5alpha-cholesta-8,14,24-trien-3beta-ol. Reaction R05640. No gene is listed for this step.
(6) 4,4-Dimethyl-5alpha-cholesta-8,14,24-trien-3beta-ol => 14-Demethyllanosterol. 14-Demethyllanosterol + NADP+ <=> 4,4-Dimethyl-5alpha-cholesta-8,14,24-trien-3beta-ol + NADPH + H+ (R05639, EC 1.3.1.70). Catalysed by Delta14-sterol reductase (lamin-B receptor): 117106656.
(7) 14-Demethyllanosterol => 4alpha-Methylzymosterol-4-carboxylate. 14-Demethyllanosterol + 6 Ferrocytochrome b5 + 3 Oxygen + 6 H+ <=> 4alpha-Methylzymosterol-4-carboxylate + 6 Ferricytochrome b5 + 4 H2O (R07509, EC 1.14.18.9). Catalysed by methylsterol monooxygenase: 117103170, 117103188.
(8) 4alpha-Methylzymosterol-4-carboxylate => 3-Keto-4-methylzymosterol. 4alpha-Methylzymosterol-4-carboxylate + NADP+ <=> 3-Keto-4-methylzymosterol + NADPH + H+ + CO2 (R07494, EC 1.1.1.170). Catalysed by sterol-4alpha-carboxylate 3-dehydrogenase (decarboxylating): 117112122.
(9) 3-Keto-4-methylzymosterol => 4alpha-Methylzymosterol. 3-Keto-4-methylzymosterol + NADPH + H+ <=> 4alpha-Methylzymosterol + NADP+ (R07495, EC 1.1.1.270). Catalysed by 17beta-estradiol 17-dehydrogenase / 3beta-hydroxysteroid 3-dehydrogenase: 117109980.
(10) 4alpha-Methylzymosterol => 4alpha-Carboxy-5alpha-cholesta-8,24-dien-3beta-ol. 4alpha-Methylzymosterol + 6 Ferrocytochrome b5 + 3 Oxygen + 6 H+ <=> 4alpha-Carboxy-5alpha-cholesta-8,24-dien-3beta-ol + 6 Ferricytochrome b5 + 4 H2O (R12403, EC 1.14.18.9). Catalysed by methylsterol monooxygenase: 117103170, 117103188.
(11) 4alpha-Carboxy-5alpha-cholesta-8,24-dien-3beta-ol => Zymosterone. 4alpha-Carboxy-5alpha-cholesta-8,24-dien-3beta-ol + NADP+ <=> Zymosterone + NADPH + H+ + CO2 (R12404, EC 1.1.1.170). Catalysed by sterol-4alpha-carboxylate 3-dehydrogenase (decarboxylating): 117112122.
(12) Zymosterone => Zymosterol. Zymosterone + NADPH + H+ <=> Zymosterol + NADP+ (R12405, EC 1.1.1.270). Catalysed by 17beta-estradiol 17-dehydrogenase / 3beta-hydroxysteroid 3-dehydrogenase: 117109980.
(13) Zymosterol <=> 5alpha-Cholest-8-en-3beta-ol. Reaction R07498. No gene is listed for this step.
(14) 5alpha-Cholest-8-en-3beta-ol => Lathosterol. Lathosterol <=> 5alpha-Cholest-8-en-3beta-ol (R03353, EC 5.3.3.5). Catalysed by cholestenol Delta-isomerase: 117109237.
(15) Lathosterol => 7-Dehydrocholesterol. Lathosterol + 2 Ferrocytochrome b5 + Oxygen + 2 H+ <=> 7-Dehydrocholesterol + 2 Ferricytochrome b5 + 2 H2O (R07215, EC 1.14.19.20). Catalysed by Delta7-sterol 5-desaturase: 117121637, 117123455, 117123521.
(16) 7-Dehydrocholesterol => Cholesterol. Cholesterol + NAD+ <=> 7-Dehydrocholesterol + NADH + H+ (R01451, EC 1.3.1.21). Catalysed by 7-dehydrocholesterol reductase: 117115344, 117115345. Alternatively: Cholesterol + NADP+ <=> 7-Dehydrocholesterol + NADPH + H+ (R01456, EC 1.3.1.21). Catalysed by 7-dehydrocholesterol reductase: 117115344, 117115345.

## Further reactions
- 4alpha-Methylfecosterol <=> 24-Methylenelophenol (R07484, EC 5.3.3.5). Catalysed by cholestenol Delta-isomerase: 117109237.
- Delta7-Avenasterol => 5-Dehydroavenasterol. Delta7-Avenasterol + 2 Ferrocytochrome b5 + Oxygen + 2 H+ <=> 5-Dehydroavenasterol + 2 Ferricytochrome b5 + 2 H2O (R07486, EC 1.14.19.20). Catalysed by Delta7-sterol 5-desaturase: 117121637, 117123455, 117123521.
- 5-Dehydroavenasterol <=> Isofucosterol (R07487, EC 1.3.1.21). Catalysed by 7-dehydrocholesterol reductase: 117115344, 117115345.
- Episterol => 5-Dehydroepisterol. Episterol + 2 Ferrocytochrome b5 + Oxygen + 2 H+ <=> 5-Dehydroepisterol + 2 Ferricytochrome b5 + 2 H2O (R07491, EC 1.14.19.20). Catalysed by Delta7-sterol 5-desaturase: 117121637, 117123455, 117123521.
- 5-Dehydroepisterol <=> 24-Methylenecholesterol (R07492, EC 1.3.1.21). Catalysed by 7-dehydrocholesterol reductase: 117115344, 117115345.
- Episterol => 5,7,24(28)-Ergostatrienol. Episterol + 2 Ferrocytochrome b5 + Oxygen + 2 H+ <=> 5,7,24(28)-Ergostatrienol + 2 Ferricytochrome b5 + 2 H2O (R07505). Catalysed by Delta7-sterol 5-desaturase: 117121637, 117123455, 117123521.
- Zymosterol <=> 5alpha-Cholesta-7,24-dien-3beta-ol (R04804, EC 5.3.3.5). Catalysed by cholestenol Delta-isomerase: 117109237.
- Cholesterol <=> Cholesterol ester. Acyl-CoA + Cholesterol <=> CoA + Cholesterol ester (R01461, EC 2.3.1.26). Catalysed by sterol O-acyltransferase: 117119475.
- Cholesterol ester => Cholesterol. Cholesterol ester + H2O <=> Cholesterol + Fatty acid (R01462, EC 3.1.1.13). Catalysed by lysosomal acid lipase/cholesteryl ester hydrolase: 117111315, 117109567, 117109576.
